One subsystem of EMBL GEMs Demequina aurantiaca NBRC 106265, a genome-scale metabolic model of Demequina aurantiaca NBRC 106265: 4 reactions and 2 genes.
The model file names no subsystems; reactions are grouped by the subsystem or pathway that their identifiers have in BiGG, VMH, KEGG or MetaCyc, so a group may be only a fragment of its pathway.

1. Alpha-glucuronidase, de-branching xylan
   H2O + Xylan (4 backbone units, 1 glcur side chain) <-> D-Glucuronate + Xylotetraose  (cytosol)

2. Exo-xylosidase
   3 H2O + Xylotetraose <-> 4 D-Xylose  (cytosol)
   Genes: WP_061963041.1 or WP_061965017.1

3. Exo-xylosidase
   2 H2O + Xylotriose <-> 3 D-Xylose  (cytosol)
   Genes: WP_061963041.1 or WP_061965017.1

4. Exo-xylosidase
   H2O + Xylobiose <-> 2 D-Xylose  (cytosol)
   Genes: WP_061963041.1 or WP_061965017.1

Subsystem: Xylan Metabolism